Organism: Parabacteroides johnsonii DSM 18315
Category: Metabolite Pathway / Metabolic
Propagated by homology from SMP0002072

Summary
Thiosulfate sulfurtransferase (also known as rhodanese) can facilitate the transfer of a sulfur atom from sulfur donors to nucleophilic sulfur acceptors, and it has been found in many major phyla (prokaryotic and eukaryotic). The role of thiosulfate sulfurtransferase might be the detoxification of cyanide in both bacteria and mammals, or it might also involve in formation of prosthetic groups in iron-sulfur proteins. In this pathway, thiosulfate and hydrogen cyanide have been catalyzed by thiosulfate sulfurtransferase to form thiocyanate and sulfite. Sulfite is used in later sulfur metabolism.

Proteins
Uncharacterized protein; GDP-mannose 4,6-dehydratase; Spermidine/putrescine import ATP-binding protein PotA

Genes in the diagram
PRABACTJOHN_04533, PRABACTJOHN_00005, PRABACTJOHN_02584, PRABACTJOHN_02769, gmd, PRABACTJOHN_01718, potA

Compounds and other labels in the diagram
Adenosine diphosphate; Adenosine triphosphate; Hydrogen cyanide; Hydrogen Ion; Phosphate; Protein; Sulfite; Thiocyanate; Thiosulfate; Water

Pathway: Thiosulfate Disproportionation III (SMP0478459, PW500167)